Prephenate biosynthesis in Myxococcus xanthus DK 1622

Class: Metabolic intermediate biosynthesis. Proteins placed by automatic annotation (unreviewed entries).

Sub-pathway: prephenate from chorismate
Step 1 of 1: chorismate mutase (EC 5.4.99.5); prephenate dehydratase (EC 4.2.1.51). Genes: pheA (MXAN_3221, Q1D7F3)
  chorismate = prephenate [RHEA:13897]
  prephenate + H(+) = 3-phenylpyruvate + CO2 + H2O [RHEA:21648]
